Target: Dcps
Organism: Rattus norvegicus (translated from human by orthology)
Identifier: A0A8J8XPQ6

Regulation collected from pathway and interaction resources:
1. A0A0G2JSI8 regulates transcription of Dcps [HTRIdb; PMID 20610535]
2. Binding partners, no direction known: Dcps [HINT, HPRD, HuRI; PMID 15068804, 15769464, 18839960, 29676910]